Organism: Glaucomycena venus. Proteins placed by automatic annotation (unreviewed entries).

Sub-pathway: D-glyceraldehyde 3-phosphate and acetaldehyde from 2-deoxy-alpha-D-ribose 1-phosphate
Step 2 of 2: deoxyribose-phosphate aldolase (EC 4.1.2.4). Genes: MVEN_00939200 (A0A8H6YCR8)
  2-deoxy-D-ribose 5-phosphate = D-glyceraldehyde 3-phosphate + acetaldehyde [RHEA:12821]

Pathway: 2-deoxy-D-ribose 1-phosphate degradation (carbohydrate degradation) in Glaucomycena venus.
